Purine metabolism - Campylobacter showae
KEGG pathway csho00230
Organism: Campylobacter showae (Prokaryotes > Bacteria > Campylobacterota > Campylobacter)
Projected from a reference pathway through KEGG orthologs, so not all of it need apply to this organism.
Class: Metabolism > Nucleotide metabolism

[Guanine ribonucleotide biosynthesis, IMP => GDP,GTP (module M00050, complete in this genome)]
1) IMP => Xanthosine 5'-phosphate. IMP + NAD+ + H2O <=> Xanthosine 5'-phosphate + NADH + H+ (R01130, EC 1.1.1.205). Catalysed by IMP dehydrogenase: guaB (CSHOW_0821).
2) Xanthosine 5'-phosphate => GMP. ATP + Xanthosine 5'-phosphate + Ammonia <=> AMP + Diphosphate + GMP (R01230, EC 6.3.5.2). Catalysed by GMP synthase (glutamine-hydrolysing): guaA (CSHOW_0548). Alternatively: ATP + Xanthosine 5'-phosphate + L-Glutamine + H2O <=> AMP + Diphosphate + GMP + L-Glutamate (R01231, EC 6.3.5.2). Catalysed by GMP synthase (glutamine-hydrolysing): guaA.
3) GMP <=> GDP. ATP + GMP <=> ADP + GDP (R00332, EC 2.7.4.8). Catalysed by guanylate kinase: gmk (CSHOW_1603).
4) GDP <=> GTP. ATP + GDP <=> ADP + GTP (R00330, EC 2.7.4.6). Catalysed by nucleoside-diphosphate kinase: ndk (CSHOW_0292).

[Adenine ribonucleotide biosynthesis, IMP => ADP,ATP (module M00049, complete in this genome)]
1) IMP => N6-(1,2-Dicarboxyethyl)-AMP. GTP + IMP + L-Aspartate <=> GDP + Orthophosphate + N6-(1,2-Dicarboxyethyl)-AMP (R01135, EC 6.3.4.4). Catalysed by adenylosuccinate synthase: purA (CSHOW_1744).
2) N6-(1,2-Dicarboxyethyl)-AMP => AMP. N6-(1,2-Dicarboxyethyl)-AMP <=> Fumarate + AMP (R01083, EC 4.3.2.2). Catalysed by adenylosuccinate lyase: purB (CSHOW_0013).
3) AMP <=> ADP. ATP + AMP <=> 2 ADP (R00127, EC 2.7.4.3). Catalysed by adenylate kinase: adk (CSHOW_0632).
4) ADP <=> ATP. ATP + NDP <=> ADP + Nucleoside triphosphate (R00331, EC 2.7.4.6). Catalysed by nucleoside-diphosphate kinase: ndk.

[Deoxyribonucleotide biosynthesis, ADP/GDP/CDP/UDP => dATP/dGTP/dCTP/dUTP (module M00053, complete in this genome)]
1) ADP => dADP. dADP + Thioredoxin disulfide + H2O <=> Thioredoxin + ADP (R02017, EC 1.17.4.1). Catalysed by ribonucleoside-diphosphate reductase alpha chain: nrdA (CSHOW_0012); ribonucleoside-diphosphate reductase beta chain: nrdB (CSHOW_2027).
2) dADP <=> dATP. ATP + dADP <=> ADP + dATP (R01137, EC 2.7.4.6). Catalysed by nucleoside-diphosphate kinase: ndk.
3) New starting compound: GDP => dGDP. dGDP + Thioredoxin disulfide + H2O <=> GDP + Thioredoxin (R02019, EC 1.17.4.1). Catalysed by ribonucleoside-diphosphate reductase alpha chain: nrdA; ribonucleoside-diphosphate reductase beta chain: nrdB.
4) dGDP <=> dGTP. ATP + dGDP <=> ADP + dGTP (R01857, EC 2.7.4.6). Catalysed by nucleoside-diphosphate kinase: ndk.
5) New starting compound: CDP => dCDP. dCDP + Thioredoxin disulfide + H2O <=> Thioredoxin + CDP (R02024, EC 1.17.4.1). Catalysed by ribonucleoside-diphosphate reductase alpha chain: nrdA; ribonucleoside-diphosphate reductase beta chain: nrdB.
6) dCDP => dCTP. ATP + dCDP <=> ADP + dCTP (R02326, EC 2.7.4.6). Catalysed by nucleoside-diphosphate kinase: ndk.
7) New starting compound: UDP => dUDP. dUDP + Thioredoxin disulfide + H2O <=> Thioredoxin + UDP (R02018, EC 1.17.4.1). Catalysed by ribonucleoside-diphosphate reductase alpha chain: nrdA; ribonucleoside-diphosphate reductase beta chain: nrdB.
8) dUDP => dUTP. ATP + dUDP <=> ADP + dUTP (R02331, EC 2.7.4.6). Catalysed by nucleoside-diphosphate kinase: ndk.

[De novo purine biosynthesis, PRPP + glutamine => IMP (module M00048, partly present)]
1) 5-Phospho-alpha-D-ribose 1-diphosphate + L-Glutamine => 5-Phosphoribosylamine. 5-Phosphoribosylamine + Diphosphate + L-Glutamate <=> L-Glutamine + 5-Phospho-alpha-D-ribose 1-diphosphate + H2O (R01072, EC 2.4.2.14). Catalysed by amidophosphoribosyltransferase: purF (CSHOW_0202).
2) 5-Phosphoribosylamine => 5'-Phosphoribosylglycinamide. ATP + 5-Phosphoribosylamine + Glycine <=> ADP + Orthophosphate + 5'-Phosphoribosylglycinamide (R04144, EC 6.3.4.13). Catalysed by phosphoribosylamine---glycine ligase: purD (CSHOW_0556).
3) 5'-Phosphoribosylglycinamide => 5'-Phosphoribosyl-N-formylglycinamide. 10-Formyltetrahydrofolate + 5'-Phosphoribosylglycinamide <=> Tetrahydrofolate + 5'-Phosphoribosyl-N-formylglycinamide (R04325, EC 2.1.2.2). Catalysed by phosphoribosylglycinamide formyltransferase 1: purN (CSHOW_0138).
4) 5'-Phosphoribosyl-N-formylglycinamide => 2-(Formamido)-N1-(5'-phosphoribosyl)acetamidine. ATP + 5'-Phosphoribosyl-N-formylglycinamide + L-Glutamine + H2O <=> ADP + Orthophosphate + 2-(Formamido)-N1-(5'-phosphoribosyl)acetamidine + L-Glutamate (R04463, EC 6.3.5.3). Catalysed by phosphoribosylformylglycinamidine synthase subunit PurS: purS (CSHOW_0990); phosphoribosylformylglycinamidine synthase subunit PurQ / glutaminase: purQ (CSHOW_0989); phosphoribosylformylglycinamidine synthase subunit PurL: purL (CSHOW_1179).
5) 2-(Formamido)-N1-(5'-phosphoribosyl)acetamidine => Aminoimidazole ribotide. ATP + 2-(Formamido)-N1-(5'-phosphoribosyl)acetamidine <=> ADP + Orthophosphate + Aminoimidazole ribotide (R04208, EC 6.3.3.1). Catalysed by phosphoribosylformylglycinamidine cyclo-ligase: purM (CSHOW_0056).
6) Aminoimidazole ribotide => 5-Carboxyamino-1-(5-phospho-D-ribosyl)imidazole. Reaction R07404. No gene is listed for this step.
7) 5-Carboxyamino-1-(5-phospho-D-ribosyl)imidazole <=> 1-(5-Phospho-D-ribosyl)-5-amino-4-imidazolecarboxylate (R07405, EC 5.4.99.18). Catalysed by 5-(carboxyamino)imidazole ribonucleotide mutase: purE (CSHOW_0706).
8) 1-(5-Phospho-D-ribosyl)-5-amino-4-imidazolecarboxylate <=> 1-(5'-Phosphoribosyl)-5-amino-4-(N-succinocarboxamide)-imidazole. ATP + 1-(5-Phospho-D-ribosyl)-5-amino-4-imidazolecarboxylate + L-Aspartate <=> ADP + Orthophosphate + 1-(5'-Phosphoribosyl)-5-amino-4-(N-succinocarboxamide)-imidazole (R04591, EC 6.3.2.6). Catalysed by phosphoribosylaminoimidazole-succinocarboxamide synthase: purC (CSHOW_0991).
9) 1-(5'-Phosphoribosyl)-5-amino-4-(N-succinocarboxamide)-imidazole <=> 1-(5'-Phosphoribosyl)-5-amino-4-imidazolecarboxamide. 1-(5'-Phosphoribosyl)-5-amino-4-(N-succinocarboxamide)-imidazole <=> Fumarate + 1-(5'-Phosphoribosyl)-5-amino-4-imidazolecarboxamide (R04559, EC 4.3.2.2). Catalysed by adenylosuccinate lyase: purB.
10) 1-(5'-Phosphoribosyl)-5-amino-4-imidazolecarboxamide => 1-(5'-Phosphoribosyl)-5-formamido-4-imidazolecarboxamide. 10-Formyltetrahydrofolate + 1-(5'-Phosphoribosyl)-5-amino-4-imidazolecarboxamide <=> Tetrahydrofolate + 1-(5'-Phosphoribosyl)-5-formamido-4-imidazolecarboxamide (R04560, EC 2.1.2.3). Catalysed by phosphoribosylaminoimidazolecarboxamide formyltransferase / IMP cyclohydrolase: purH (CSHOW_1176).
11) 1-(5'-Phosphoribosyl)-5-formamido-4-imidazolecarboxamide <=> IMP. IMP + H2O <=> 1-(5'-Phosphoribosyl)-5-formamido-4-imidazolecarboxamide (R01127, EC 3.5.4.10). Catalysed by phosphoribosylaminoimidazolecarboxamide formyltransferase / IMP cyclohydrolase: purH.

[Adenine ribonucleotide degradation, AMP => Urate (module M00958, partly present)]
1) AMP => IMP. Reaction R00181. No gene is listed for this step.
2) IMP => Inosine. IMP + H2O <=> Inosine + Orthophosphate (R01126, EC 3.1.3.5). Catalysed by 5'/3'-nucleotidase: surE (CSHOW_0249); 5'-nucleotidase / UDP-sugar diphosphatase: CSHOW_0192.
3) From the substrate of step 1: AMP => Adenosine. AMP + H2O <=> Adenosine + Orthophosphate (R00183, EC 3.1.3.5). Catalysed by 5'/3'-nucleotidase: surE; 5'-nucleotidase / UDP-sugar diphosphatase: CSHOW_0192.
4) Adenosine => Inosine. Adenosine + H2O <=> Inosine + Ammonia (R01560, EC 3.5.4.4). Catalysed by purine-nucleoside/S-methyl-5'-thioadenosine phosphorylase / adenosine deaminase: CSHOW_1613.
5) Inosine <=> Hypoxanthine. Inosine + Orthophosphate <=> Hypoxanthine + alpha-D-Ribose 1-phosphate (R01863, EC 2.4.2.1). Catalysed by purine-nucleoside/S-methyl-5'-thioadenosine phosphorylase / adenosine deaminase: CSHOW_1613.
6) Hypoxanthine => Xanthine. Reaction R01768 or R01769. No gene is listed for this step.
7) Xanthine => Urate. Reaction R02103 or R02107. No gene is listed for this step.

[Guanine ribonucleotide degradation, GMP => Urate (module M00959, partly present)]
1) GMP => Guanosine. GMP + H2O <=> Guanosine + Orthophosphate (R01227, EC 3.1.3.5). Catalysed by 5'/3'-nucleotidase: surE; 5'-nucleotidase / UDP-sugar diphosphatase: CSHOW_0192.
2) Guanosine <=> Guanine. Guanosine + Orthophosphate <=> Guanine + alpha-D-Ribose 1-phosphate (R02147, EC 2.4.2.1). Catalysed by purine-nucleoside/S-methyl-5'-thioadenosine phosphorylase / adenosine deaminase: CSHOW_1613.
3) Guanine => Xanthine. Reaction R01676. No gene is listed for this step.
4) Xanthine => Urate. Reaction R02103 or R02107. No gene is listed for this step.

[Further reactions]
D-Ribose 5-phosphate => 5-Phospho-alpha-D-ribose 1-diphosphate. ATP + D-Ribose 5-phosphate <=> AMP + 5-Phospho-alpha-D-ribose 1-diphosphate (R01049, EC 2.7.6.1). Catalysed by ribose-phosphate pyrophosphokinase: prs (CSHOW_0410).
1-(5'-Phosphoribosyl)-5-amino-4-imidazolecarboxamide <=> 5-Amino-4-imidazolecarboxyamide. 1-(5'-Phosphoribosyl)-5-amino-4-imidazolecarboxamide + Diphosphate <=> 5-Amino-4-imidazolecarboxyamide + 5-Phospho-alpha-D-ribose 1-diphosphate (R04378, EC 2.4.2.7). Catalysed by adenine phosphoribosyltransferase: apt (CSHOW_0669).
dAMP <=> dADP. ATP + dAMP <=> ADP + dADP (R01547, EC 2.7.4.3). Catalysed by adenylate kinase: adk.
dAMP <=> Deoxyadenosine. dAMP + H2O <=> Deoxyadenosine + Orthophosphate (R02088, EC 3.1.3.5). Catalysed by 5'/3'-nucleotidase: surE; 5'-nucleotidase / UDP-sugar diphosphatase: CSHOW_0192.
AMP <=> Adenine. AMP + Diphosphate <=> Adenine + 5-Phospho-alpha-D-ribose 1-diphosphate (R00190, EC 2.4.2.7). Catalysed by adenine phosphoribosyltransferase: apt.
Adenosine <=> Adenine. Adenosine + Orthophosphate <=> Adenine + alpha-D-Ribose 1-phosphate (R01561, EC 2.4.2.1). Catalysed by purine-nucleoside/S-methyl-5'-thioadenosine phosphorylase / adenosine deaminase: CSHOW_1613.
Xanthine => Xanthosine 5'-phosphate. Xanthosine 5'-phosphate + Diphosphate <=> Xanthine + 5-Phospho-alpha-D-ribose 1-diphosphate (R02142, EC 2.4.2.22). Catalysed by xanthine phosphoribosyltransferase: CSHOW_1376.
Xanthosine 5'-phosphate => Xanthosine. Xanthosine 5'-phosphate + H2O <=> Xanthosine + Orthophosphate (R02719, EC 3.1.3.5). Catalysed by 5'/3'-nucleotidase: surE; 5'-nucleotidase / UDP-sugar diphosphatase: CSHOW_0192.
ADP => P1,P4-Bis(5'-adenosyl)tetraphosphate. ADP + ATP <=> Orthophosphate + P1,P4-Bis(5'-adenosyl)tetraphosphate (R00126, EC 2.7.7.53). Catalysed by ATP adenylyltransferase: CSHOW_1087.
ATP => dATP. ATP + Formate <=> dATP + CO2 + H2O (R11634, EC 1.1.98.6). Catalysed by ribonucleoside-triphosphate reductase (formate): nrdD2 (CSHOW_1921).
Guanine => GMP. GMP + Diphosphate <=> Guanine + 5-Phospho-alpha-D-ribose 1-diphosphate (R01229, EC 2.4.2.22). Catalysed by xanthine phosphoribosyltransferase: CSHOW_1376.
dGTP => dGMP. dGTP + H2O <=> dGMP + Diphosphate (R01855, EC 3.6.1.-). Catalysed by XTP/dITP diphosphohydrolase: CSHOW_1771.
dGMP <=> Deoxyguanosine. dGMP + H2O <=> Deoxyguanosine + Orthophosphate (R01968, EC 3.1.3.5). Catalysed by 5'/3'-nucleotidase: surE; 5'-nucleotidase / UDP-sugar diphosphatase: CSHOW_0192.
dGMP <=> dGDP. ATP + dGMP <=> ADP + dGDP (R02090, EC 2.7.4.8). Catalysed by guanylate kinase: gmk.
N6-Succino-2-amino-2'-deoxyadenylate => dZMP. N6-Succino-2-amino-2'-deoxyadenylate <=> dZMP + Fumarate (R12851, EC 4.3.2.2). Catalysed by adenylosuccinate lyase: purB.
dZMP => dZDP. dZMP + ATP <=> dZDP + ADP (R12852, EC 2.7.4.8). Catalysed by guanylate kinase: gmk.
dZDP => dZTP. dZDP + ATP <=> dZTP + ADP (R12853, EC 2.7.4.6). Catalysed by nucleoside-diphosphate kinase: ndk.
GTP => Guanosine 3'-diphosphate 5'-triphosphate. ATP + GTP <=> AMP + Guanosine 3'-diphosphate 5'-triphosphate (R00429, EC 2.7.6.5). Catalysed by GTP diphosphokinase / guanosine-3',5'-bis(diphosphate) 3'-diphosphatase: spoT (CSHOW_0624).
Guanosine 3'-diphosphate 5'-triphosphate <=> Guanosine 3',5'-bis(diphosphate). Guanosine 3'-diphosphate 5'-triphosphate + H2O <=> Guanosine 3',5'-bis(diphosphate) + Orthophosphate (R03409, EC 3.6.1.11, 3.6.1.40). Catalysed by exopolyphosphatase / guanosine-5'-triphosphate,3'-diphosphate pyrophosphatase: gppA (CSHOW_0301).
Guanosine 3',5'-bis(diphosphate) <=> GDP. Guanosine 3',5'-bis(diphosphate) + H2O <=> GDP + Diphosphate (R00336, EC 3.1.7.2). Catalysed by GTP diphosphokinase / guanosine-3',5'-bis(diphosphate) 3'-diphosphatase: spoT.
GTP => dGTP. GTP + Formate <=> dGTP + CO2 + H2O (R11633, EC 1.1.98.6). Catalysed by ribonucleoside-triphosphate reductase (formate): nrdD2.
IDP <=> ITP. ATP + IDP <=> ADP + ITP (R00722, EC 2.7.4.6). Catalysed by nucleoside-diphosphate kinase: ndk.
ITP => IMP. ITP + H2O <=> IMP + Diphosphate (R00720, EC 3.6.1.66). Catalysed by XTP/dITP diphosphohydrolase: CSHOW_1771.
alpha-D-Ribose 1-phosphate <=> D-Ribose 5-phosphate (R01057, EC 5.4.2.2). Catalysed by phosphomannomutase / phosphoglucomutase: CSHOW_1055.
XTP => Xanthosine 5'-phosphate. XTP + H2O <=> Xanthosine 5'-phosphate + Diphosphate (R02720, EC 3.6.1.66). Catalysed by XTP/dITP diphosphohydrolase: CSHOW_1771.
dIDP <=> dITP. ATP + dIDP <=> ADP + dITP (R03530, EC 2.7.4.6). Catalysed by nucleoside-diphosphate kinase: ndk.
dITP => 2'-Deoxyinosine 5'-phosphate. dITP + H2O <=> 2'-Deoxyinosine 5'-phosphate + Diphosphate (R03531, EC 3.6.1.66). Catalysed by XTP/dITP diphosphohydrolase: CSHOW_1771.
2',3'-Cyclic AMP => 3'-AMP. 2',3'-Cyclic AMP + H2O <=> 3'-AMP (R03537, EC 3.1.4.16). Catalysed by 2',3'-cyclic-nucleotide 2'-phosphodiesterase: CSHOW_1280.
3'-AMP => Adenosine. 3'-AMP + H2O <=> Adenosine + Orthophosphate (R01562, EC 3.1.3.6). Catalysed by 5'/3'-nucleotidase: surE.
2',3'-Cyclic GMP => Guanosine 3'-phosphate. 2',3'-Cyclic GMP + H2O <=> Guanosine 3'-phosphate (R05135, EC 3.1.4.16). Catalysed by 2',3'-cyclic-nucleotide 2'-phosphodiesterase: CSHOW_1280.
Guanosine 3'-phosphate => Guanosine. Guanosine 3'-phosphate + H2O <=> Guanosine + Orthophosphate (R02148, EC 3.1.3.6). Catalysed by 5'/3'-nucleotidase: surE.
Sulfate => Adenylyl sulfate. ATP + Sulfate <=> Diphosphate + Adenylyl sulfate (R00529, EC 2.7.7.4). Catalysed by sulfate adenylyltransferase: sat (CSHOW_1396).
Adenylyl sulfate => P1,P4-Bis(5'-adenosyl)tetraphosphate. Adenylyl sulfate + ATP <=> Sulfate + P1,P4-Bis(5'-adenosyl)tetraphosphate (R01618, EC 2.7.7.53). Catalysed by ATP adenylyltransferase: CSHOW_1087.

[Compounds on the reference map, across all species]
ATP; ADP; CO2; Ammonia; AMP; GDP; Glycine; DNA; GTP; RNA; Glyoxylate; 3'-Phosphoadenylyl sulfate; Adenosine 3',5'-bisphosphate; Sulfate; L-Glutamine; ITP; Urea; IDP; D-Ribose 5-phosphate; 5-Phospho-alpha-D-ribose 1-diphosphate; IMP; dATP; GMP; Adenine; Carbamoyl phosphate; dADP; Oxalate; Adenosine; Adenylyl sulfate; Guanine; Hypoxanthine; dGTP; HCO3-; Inosine; ADP-ribose; Deoxyguanosine; dAMP; dGDP; dGMP; Urate; Xanthine; Guanosine; Allantoate; Deoxyadenosine; 3',5'-Cyclic AMP; (S)-Ureidoglycolate; alpha-D-Ribose 1-phosphate; Xanthosine 5'-phosphate; XTP; Oxalureate; 3',5'-Cyclic GMP; Guanosine 3',5'-bis(diphosphate); P1,P4-Bis(5'-adenosyl)tetraphosphate; P1,P4-Bis(5'-guanosyl) tetraphosphate; dIDP; dITP; 3'-AMP; Oxamate; Xanthosine; (S)-Ureidoglycine; (R)(-)-Allantoin; (S)-Allantoin; 2',3'-Cyclic AMP; N-Formiminoglycine; 5-Phosphoribosylamine; Aminoimidazole ribotide; Adenosine tetraphosphate; Inosine 5'-tetraphosphate; N6-(1,2-Dicarboxyethyl)-AMP; 5'-Phosphoribosylglycinamide; 5-Amino-4-imidazolecarboxyamide; 5'-Phosphoribosyl-N-formylglycinamide; P1,P4-Bis(5'-xanthosyl) tetraphosphate; Guanosine 3'-diphosphate 5'-triphosphate; 2-(Formamido)-N1-(5'-phosphoribosyl)acetamidine; 1-(5'-Phosphoribosyl)-5-amino-4-imidazolecarboxamide; 1-(5'-Phosphoribosyl)-5-formamido-4-imidazolecarboxamide; 1-(5-Phospho-D-ribosyl)-5-amino-4-imidazolecarboxylate; 1-(5'-Phosphoribosyl)-5-amino-4-(N-succinocarboxamide)-imidazole; 5-Aminoimidazole; Deoxyinosine; Urate-3-ribonucleoside; 5-Ureido-4-imidazole carboxylate; 5-Amino-4-imidazole carboxylate; Acetyl adenylate; Guanosine 3'-phosphate; 2',3'-Cyclic GMP; Imidazolone; 2'-Deoxyinosine 5'-phosphate; P1,P3-Bis(5'-adenosyl) triphosphate; 5'-Benzoylphosphoadenosine; 5'-Butyrylphosphoinosine; 5-Hydroxyisourate; 5-Hydroxy-2-oxo-4-ureido-2,5-dihydro-1H-imidazole-5-carboxylate; 5-Carboxyamino-1-(5-phospho-D-ribosyl)imidazole; N6-Succino-2-amino-2'-deoxyadenylate; dZMP; dZDP; dZTP; 8-Hydroxyadenine; 2,8-Dihydroxyadenine

[Modules complete in this genome]
Adenine ribonucleotide biosynthesis, IMP => ADP,ATP (M00049)
Guanine ribonucleotide biosynthesis, IMP => GDP,GTP (M00050)
Deoxyribonucleotide biosynthesis, ADP/GDP/CDP/UDP => dATP/dGTP/dCTP/dUTP (M00053)
PRPP biosynthesis, ribose-5P => PRPP (M00005)

[Related pathways]
Pentose phosphate pathway; Arginine biosynthesis; Alanine, aspartate and glutamate metabolism; Glycine, serine and threonine metabolism; Histidine metabolism; Glyoxylate and dicarboxylate metabolism; Thiamine metabolism; Riboflavin metabolism; Folate biosynthesis
